# RNA processing > pre-mRNA splicing > spliceosome-associated non-snRNP MOS4-associated complex (MAC) > core components > component MOS4

Organism: Amborella trichopoda
Source: MapMan bin assignment (PLAZA 5.0)

Genes assigned to this bin (1):
- ATR0068G069

Identifier: 16.2.5.1.1
Parent bin: RNA processing > pre-mRNA splicing > spliceosome-associated non-snRNP MOS4-associated complex (MAC) > core components
